Urate degradation in Ogataea arabinofermentans

Class: Purine metabolism. Proteins placed by automatic annotation (unreviewed entries).

Sub-pathway: (S)-allantoin from urate
Step 1 of 3: factor independent urate hydroxylase (EC 1.7.3.3). Genes: CANARDRAFT_193606 (A0A1E4T8U8)
  urate + O2 + H2O = 5-hydroxyisourate + H2O2 [RHEA:21368]
